IMP biosynthesis via salvage pathway in Fodinibius halophilus

Class: Purine metabolism. Proteins placed by automatic annotation (unreviewed entries).

Sub-pathway: IMP from hypoxanthine
Step 1 of 1: hypoxanthine phosphoribosyltransferase (EC 2.4.2.8). Genes: hpt (G3569_15590, A0A6M1TN50)
  GMP + diphosphate = guanine + 5-phospho-alpha-D-ribose 1-diphosphate [RHEA:25424]
  IMP + diphosphate = hypoxanthine + 5-phospho-alpha-D-ribose 1-diphosphate [RHEA:17973]
